AGORA2 Campylobacter coli YH501: Transport, extracellular
Organism: Campylobacter coli YH501
4 reactions.

reaction | equation | compartment | EC | gene rule | PMID
BZAMtex: Benzamide diffusion extracellular to periplasm | Benzamide [extracellular space] <=> Benzamide [periplasm] | several | - | - | -
CHSTEROLtex: cholesterol diffusion extracellular to periplasm | cholesterol [extracellular space] <=> cholesterol [periplasm] | several | - | - | -
OROTtex: Orotate diffusion extracellular to periplasm | Orotate [extracellular space] <=> Orotate [periplasm] | several | - | - | -
PYDX5Ptex: Pyridoxal 5-phosphate diffusion extracellular to periplasm | Pyridoxal 5-phosphate [extracellular space] <=> Pyridoxal 5-phosphate [periplasm] | several | - | - | -